Transport reactions in Seriola dumerili (part 1 of 18)
Subsystem of 41447 (GEMsforTrophicLevels), a genome-scale metabolic model of Seriola dumerili. It holds 3912 reactions and 704 genes.

1. HMR_7294
   glucosyl-(alpha-D-mannosyl)6-beta-D-mannosyl-diacetylchitobiosyl-L-asparagine (protein) [endoplasmic reticulum] -> glucosyl-(alpha-D-mannosyl)6-beta-D-mannosyl-diacetylchitobiosyl-L-asparagine (protein) [Golgi apparatus]

2. HMR_7295
   (alpha-D-Glucosyl)3-(alpha-D-mannosyl)8-beta-D-mannosyl-diacetylchitobiosyl-L-asparagine (protein) [endoplasmic reticulum] -> (alpha-D-Glucosyl)3-(alpha-D-mannosyl)8-beta-D-mannosyl-diacetylchitobiosyl-L-asparagine (protein) [Golgi apparatus]

3. HMR_7296
   (alpha-D-Glucosyl)2-(alpha-D-mannosyl)8-beta-D-mannosyl-diacetylchitobiosyl-L-asparagine (protein) [endoplasmic reticulum] -> (alpha-D-Glucosyl)2-(alpha-D-mannosyl)8-beta-D-mannosyl-diacetylchitobiosyl-L-asparagine (protein) [Golgi apparatus]

4. HMR_7297
   (alpha-D-Glucosyl)-(alpha-D-mannosyl)8-beta-D-mannosyl-diacetylchitobiosyl-L-asparagine (protein) [endoplasmic reticulum] -> (alpha-D-Glucosyl)-(alpha-D-mannosyl)8-beta-D-mannosyl-diacetylchitobiosyl-L-asparagine (protein) [Golgi apparatus]

5. HMR_7298
   glucosyl-(alpha-D-mannosyl)7-beta-D-mannosyl-diacetylchitobiosyl-L-asparagine, isoform B (protein) [endoplasmic reticulum] -> glucosyl-(alpha-D-mannosyl)7-beta-D-mannosyl-diacetylchitobiosyl-L-asparagine, isoform B (protein) [Golgi apparatus]

6. HMR_7299
   glucosyl-(alpha-D-mannosyl)7-beta-D-mannosyl-diacetylchitobiosyl-L-asparagine, isoform C (protein) [endoplasmic reticulum] -> glucosyl-(alpha-D-mannosyl)7-beta-D-mannosyl-diacetylchitobiosyl-L-asparagine, isoform C (protein) [Golgi apparatus]

7. HMR_7300
   (alpha-D-mannosyl)7-beta-D-mannosyl-diacetylchitobiosyl-L-asparagine, isoform B (protein) [endoplasmic reticulum] -> (alpha-D-mannosyl)7-beta-D-mannosyl-diacetylchitobiosyl-L-asparagine, isoform B (protein) [Golgi apparatus]

8. HMR_2514
   (4Z,7Z,10Z,13Z,16Z,19Z)-docosahexaenoyl-CoA [cytosol] <-> (4Z,7Z,10Z,13Z,16Z,19Z)-docosahexaenoyl-CoA [peroxisome]

9. HMR_2412
   (4Z,7Z,10Z,13Z,16Z)-docosapentaenoyl-CoA [cytosol] <-> (4Z,7Z,10Z,13Z,16Z)-docosapentaenoyl-CoA [peroxisome]

10. HMR 3106
   acetyl-CoA [cytosol] <-> acetyl-CoA [peroxisome]

11. HMR_3481
   phytanoyl-CoA [cytosol] <-> phytanoyl-CoA [peroxisome]
   Genes: scp2b or scp2a

12. HMR_3517
   4(R),8-dimethyl-nonanoyl-CoA [cytosol] <-> 4(R),8-dimethyl-nonanoyl-CoA [peroxisome]

13. HMR_1622
   3alpha,7alpha,12alpha-trihydroxy-5beta-cholestanate [cytosol] + ATP [cytosol] + H2O [cytosol] -> 3alpha,7alpha,12alpha-trihydroxy-5beta-cholestanate [peroxisome] + ADP [cytosol] + H+ [cytosol] + Pi [cytosol]
   Genes: abcd3a
   Evidence: PMID 17173541

14. HMR 1623
   3alpha,7alpha,12alpha-trihydroxy-5beta-cholestanate [cytosol] <-> 3alpha,7alpha,12alpha-trihydroxy-5beta-cholestanate [peroxisome]

15. Lipid, Flip-Flop Intracellular Transport, EC 2.3.1.21
   3alpha,7alpha,12alpha-trihydroxy-5beta-cholestanate [mitochondria] <-> 3alpha,7alpha,12alpha-trihydroxy-5beta-cholestanate [peroxisome]
   Evidence: PMID 12840657

16. HMR_1679
   5beta-cholestane-3alpha,7alpha-diol [cytosol] <-> 5beta-cholestane-3alpha,7alpha-diol [mitochondria]
   Evidence: PMID 12543708

17. HMR_1694, EC 2.3.1.176, 2.3.1.16
   3alpha,7alpha-dihydroxy-5beta-cholestanate [cytosol] <-> 3alpha,7alpha-dihydroxy-5beta-cholestanate [mitochondria]
   Genes: hadhb or acaa1 or myo5b or acaa2
   Evidence: PMID 12543708

18. Lipid, Flip-Flop Intracellular Transport, EC 4.1.1.34
   3alpha,7alpha-dihydroxy-5beta-cholestanate [mitochondria] <-> 3alpha,7alpha-dihydroxy-5beta-cholestanate [peroxisome]
   Evidence: PMID 12840657

19. HMR_1695
   3alpha,7alpha-dihydroxy-5beta-cholestanate [cytosol] <-> 3alpha,7alpha-dihydroxy-5beta-cholestanate [endoplasmic reticulum]
   Evidence: PMID 12543708

20. HMR_1696
   3alpha,7alpha-dihydroxy-5beta-cholestanate [cytosol] + ATP [cytosol] + H2O [cytosol] -> 3alpha,7alpha-dihydroxy-5beta-cholestanate [peroxisome] + ADP [cytosol] + H+ [cytosol] + Pi [cytosol]
   Genes: abcd3a
   Evidence: PMID 17173541

21. HMR 1701
   25(R)DHCA-CoA [cytosol] <-> 25(R)DHCA-CoA [peroxisome]
   Evidence: PMID 12543708

22. HMR_1702
   25(R)DHCA-CoA [endoplasmic reticulum] + 2 ATP [endoplasmic reticulum] + 2 H2O [endoplasmic reticulum] -> 25(R)DHCA-CoA [peroxisome] + 2 ADP [endoplasmic reticulum] + 2 H+ [endoplasmic reticulum] + 2 Pi [endoplasmic reticulum]
   Evidence: PMID 12543708, 17034878

23. HMR_1717
   chenodeoxycholoyl-CoA [cytosol] <-> chenodeoxycholoyl-CoA [peroxisome]
   Evidence: PMID 10884298, 6469982

24. HMR_1725
   chenodeoxycholoyl-CoA [cytosol] <-> chenodeoxycholoyl-CoA [endoplasmic reticulum]
   Evidence: PMID 10884298, 6469982

25. HMR 1744
   5beta-cholestan-3alpha,7alpha,12alpha,24(S)-tetrol [cytosol] -> 5beta-cholestan-3alpha,7alpha,12alpha,24(S)-tetrol [mitochondria]
   Evidence: PMID 12543708

26. HMR 1745
   5beta-cholestan-3alpha,7alpha,24(S)-triol [cytosol] -> 5beta-cholestan-3alpha,7alpha,24(S)-triol [mitochondria]
   Evidence: PMID 12543708

27. HMR 1752
   tetraHCA [mitochondria] -> tetraHCA [cytosol]
   Evidence: PMID 12543708

28. HMR 1753
   3,7,24THCA [mitochondria] -> 3,7,24THCA [cytosol]
   Evidence: PMID 12543708

29. HMR 1758
   25(R)TetraHCA-CoA [cytosol] -> 25(R)TetraHCA-CoA [peroxisome]
   Evidence: PMID 12543708

30. HMR 1759
   3,7,24THCA-CoA [cytosol] -> 3,7,24THCA-CoA [peroxisome]
   Evidence: PMID 12543708

31. HMR 1764
   27-hydroxycholesterol [cytosol] <-> 27-hydroxycholesterol [mitochondria]

32. HMR_1772
   5beta-cholestane-3alpha,7alpha,12alpha,26-tetrol [cytosol] <-> 5beta-cholestane-3alpha,7alpha,12alpha,26-tetrol [mitochondria]
   Evidence: PMID 12543708

33. HMR_1774
   5beta-cholestane-3alpha,7alpha,26-triol [cytosol] -> 5beta-cholestane-3alpha,7alpha,26-triol [mitochondria]
   Evidence: PMID 12543708

34. HMR_1854
   chenodiol [cytosol] <-> chenodiol [endoplasmic reticulum]
   Evidence: PMID 15975683

35. HMR_1857
   2 ATP [peroxisome] + 2 H2O [peroxisome] + taurocholate [peroxisome] -> 2 ADP [peroxisome] + 2 H+ [peroxisome] + 2 Pi [peroxisome] + taurocholate [extracellular]
   Evidence: PMID 12663868, 14716480, 15209530, 15297262, 1599411, 17416343, 9068608

36. HMR_1855
   Na+ [extracellular] + taurocholate [extracellular] -> Na+ [cytosol] + taurocholate [cytosol]
   Genes: LOC111225764 or slc10a1
   Evidence: PMID 6469982

37. Bile Acid Intracellular Transport, EC 6.2.1.5
   taurocholate [extracellular] <-> taurocholate [cytosol]

38. Bile Acid Intracellular Transport, EC 3.2.1.26
   taurocholate [peroxisome] <-> taurocholate [cytosol]

39. HMR_1878
   HCO3- [cytosol] + taurocholate [extracellular] -> HCO3- [extracellular] + taurocholate [cytosol]
   Genes: slco4a1

40. HMR_1898
   glutathionyl-leukotriene C4 [cytosol] + HCO3- [cytosol] + noradrenaline [extracellular] <-> glutathionyl-leukotriene C4 [extracellular] + HCO3- [extracellular] + noradrenaline [cytosol]
   Genes: slc7a9
   Evidence: PMID 14579113

41. HMR_1901
   glutathionyl-leukotriene C4 [cytosol] + HCO3- [cytosol] + serotonin [extracellular] <-> glutathionyl-leukotriene C4 [extracellular] + HCO3- [extracellular] + serotonin [cytosol]
   Genes: slc7a9
   Evidence: PMID 14579113

42. HMR_1904
   acetylcholine [extracellular] + glutathionyl-leukotriene C4 [cytosol] + HCO3- [cytosol] <-> acetylcholine [cytosol] + glutathionyl-leukotriene C4 [extracellular] + HCO3- [extracellular]
   Genes: slc7a9
   Evidence: PMID 14579113

43. HMR_1905
   acetylcholine [extracellular] + HCO3- [cytosol] + S-glutathionyl-2-4-dinitrobenzene [cytosol] <-> acetylcholine [cytosol] + HCO3- [extracellular] + S-glutathionyl-2-4-dinitrobenzene [extracellular]
   Genes: slc7a9
   Evidence: PMID 14579113

44. HMR_1906
   acetylcholine [extracellular] + HCO3- [cytosol] + S-glutathionyl-ethacrynic acid [cytosol] <-> acetylcholine [cytosol] + HCO3- [extracellular] + S-glutathionyl-ethacrynic acid [extracellular]
   Genes: slc7a9
   Evidence: PMID 14579113

45. HMR_6245
   acetylcholine [cytosol] <-> acetylcholine [extracellular]
   Genes: si:dkey-166k12.1 or LOC111239501 or LOC111237015 or si:dkey-119m7.4 or LOC111234296 or oatx
   Evidence: PMID 12883891

46. HMR_7681
   3 acetylcholine [cytosol] + 2 ATP [cytosol] + 2 H2O [cytosol] -> 3 acetylcholine [extracellular] + 2 ADP [cytosol] + 2 H+ [cytosol] + 2 Pi [cytosol]
   Genes: slc18a3a or ENSSDUG00000019092

47. HMR_8363
   acetylcholine [cytosol] <-> acetylcholine [nucleus]

48. Acetylcholine Secretion via Secretory Vesicle (ATP Driven)
   acetylcholine [cytosol] + ATP [cytosol] + H2O [cytosol] -> acetylcholine [extracellular] + ADP [cytosol] + H+ [cytosol] + Pi [cytosol]
   Genes: slc18a3a or ENSSDUG00000019092
   Evidence: PMID 12827358, 15383652

49. HMR_1899
   HCO3- [cytosol] + noradrenaline [extracellular] + S-glutathionyl-2-4-dinitrobenzene [cytosol] <-> HCO3- [extracellular] + noradrenaline [cytosol] + S-glutathionyl-2-4-dinitrobenzene [extracellular]
   Genes: slc7a9
   Evidence: PMID 14579113

50. HMR_1900
   HCO3- [cytosol] + noradrenaline [extracellular] + S-glutathionyl-ethacrynic acid [cytosol] <-> HCO3- [extracellular] + noradrenaline [cytosol] + S-glutathionyl-ethacrynic acid [extracellular]
   Genes: slc7a9
   Evidence: PMID 14579113

51. HMR_1902
   HCO3- [cytosol] + serotonin [extracellular] + S-glutathionyl-2-4-dinitrobenzene [cytosol] <-> HCO3- [extracellular] + serotonin [cytosol] + S-glutathionyl-2-4-dinitrobenzene [extracellular]
   Genes: slc7a9
   Evidence: PMID 14579113

52. HMR_1903
   HCO3- [cytosol] + serotonin [extracellular] + S-glutathionyl-ethacrynic acid [cytosol] <-> HCO3- [extracellular] + serotonin [cytosol] + S-glutathionyl-ethacrynic acid [extracellular]
   Genes: slc7a9
   Evidence: PMID 14579113

53. HMR_1907
   dopamine [extracellular] + glutathionyl-leukotriene C4 [cytosol] + HCO3- [cytosol] <-> dopamine [cytosol] + glutathionyl-leukotriene C4 [extracellular] + HCO3- [extracellular]
   Genes: slc7a9
   Evidence: PMID 14579113

54. HMR_1908
   dopamine [extracellular] + HCO3- [cytosol] + S-glutathionyl-2-4-dinitrobenzene [cytosol] <-> dopamine [cytosol] + HCO3- [extracellular] + S-glutathionyl-2-4-dinitrobenzene [extracellular]
   Genes: slc7a9
   Evidence: PMID 14579113

55. HMR_1909
   dopamine [extracellular] + HCO3- [cytosol] + S-glutathionyl-ethacrynic acid [cytosol] <-> dopamine [cytosol] + HCO3- [extracellular] + S-glutathionyl-ethacrynic acid [extracellular]
   Genes: slc7a9
   Evidence: PMID 14579113

56. HMR_6732
   dopamine [cytosol] <-> dopamine [extracellular]
   Genes: si:dkey-166k12.1 or LOC111239501 or LOC111237015 or si:dkey-119m7.4 or slc29a4a or LOC111234296 or oatx
   Evidence: PMID 12883891

57. HMR_6733
   dopamine [extracellular] + 2 Na+ [extracellular] -> dopamine [cytosol] + 2 Na+ [cytosol]
   Genes: slc6a2 or slc6a3

58. HMR_7636
   2 ATP [cytosol] + 3 dopamine [cytosol] + 2 H2O [cytosol] -> 2 ADP [cytosol] + 3 dopamine [extracellular] + 2 H+ [cytosol] + 2 Pi [cytosol]
   Genes: slc18a1 or slc18a2

59. HMR 9614
   dopamine [extracellular] + Na+ [extracellular] -> dopamine [cytosol] + Na+ [cytosol]
   Genes: slc6a3

60. HMR_7760
   dopamine [cytosol] + H+ [inner mitochondria] -> dopamine [mitochondria] + H+ [mitochondria]
   Genes: slc29a4a

61. HMR_7761
   dopamine [cytosol] <-> dopamine [Golgi apparatus]
   Genes: slc29a4a

62. Secretion of Dopamine via Secretory Vesicle (ATP Driven), EC 2.1.1.6
   ATP [cytosol] + dopamine [cytosol] + H2O [cytosol] -> ADP [cytosol] + dopamine [extracellular] + H+ [cytosol] + Pi [cytosol]
   Genes: slc18a1 or slc18a2
   Evidence: PMID 12827358, 15383652

63. Dopa Transport by Ent4
   dopamine [extracellular] + H+ [extracellular] <-> dopamine [cytosol] + H+ [cytosol]
   Genes: slc29a4a

64. HMR_6218
   arachidonate [extracellular] + GSH [cytosol] + HCO3- [cytosol] <-> arachidonate [cytosol] + GSH [extracellular] + HCO3- [extracellular]
   Genes: slco2a1
   Evidence: PMID 11076394, 11076396, 14579113

65. HMR_0411
   arachidonate [cytosol] + ATP [cytosol] + H2O [cytosol] -> ADP [cytosol] + arachidonate [extracellular] + H+ [cytosol] + Pi [cytosol]
   Genes: LOC111229245 or LOC111233496
   Evidence: PMID 16858612

66. HMR 0016
   0.0001 (10Z)-heptadecenoic acid + 0.0023 (11Z,14Z)-eicosadienoic acid + 0.0003 (11Z,14Z,17Z)-eicosatrienoic acid + 0.0002 (13Z)-eicosenoic acid + 0.003 (13Z)-octadecenoic acid + 0.0001 (13Z,16Z)-docosadienoic acid + 0.0001 (4Z,7Z,10Z,13Z,16Z)-DPA + 0.0001 (6Z,9Z)-octadecadienoic acid + 0.0001 (6Z,9Z,12Z,15Z,18Z)-TPA + 0.0001 (6Z,9Z,12Z,15Z,18Z,21Z)-THA + 0.0001 (7Z)-octadecenoic acid + 0.0004 (7Z)-tetradecenoic acid + 0.0023 (9E)-tetradecenoic acid + 0.0001 (9Z,12Z,15Z,18Z)-TTA + 0.0001 (9Z,12Z,15Z,18Z,21Z)-TPA + 0.0001 10,13,16,19-docosatetraenoic acid + 0.0001 10,13,16-docosatriynoic acid + 0.0001 12,15,18,21-tetracosatetraenoic acid + 0.0001 13,16,19-docosatrienoic acid + 0.0045 7-palmitoleic acid + 0.0002 8,11-eicosadienoic acid + 0.001 9-eicosenoic acid + 0.0037 9-heptadecylenic acid + 0.0008 adrenic acid + 0.0051 arachidonate + 0.0002 behenic acid + 0.0001 cerotic acid + 0.0001 cis-cetoleic acid + 0.0002 cis-erucic acid + 0.0046 cis-gondoic acid + 0.0204 cis-vaccenic acid + 0.0012 DHA + 0.0021 dihomo-gamma-linolenate + 0.0009 DPA + 0.0009 eicosanoate + 0.0001 elaidate + 0.0009 EPA + 0.0005 gamma-linolenate + 0.0001 henicosanoic acid + 0.0061 lauric acid + 0.0001 lignocerate + 0.1573 linoleate + 0.0073 linolenate + 0.0001 margaric acid + 0.0001 mead acid + 0.035 myristic acid + 0.0001 nervonic acid + 0.0001 nonadecylic acid + 0.383 oleate + 0.0004 omega-3-arachidonic acid + 0.2478 palmitate + 0.0395 palmitolate + 0.0039 pentadecylic acid + 0.0001 physeteric acid + 0.0613 stearate + 0.0001 stearidonic acid + 0.0001 tricosanoic acid + 0.0001 tridecylic acid + 0.0001 ximenic acid -> NEFA blood pool out  (extracellular)

67. HMR_0408
   arachidonate [extracellular] -> arachidonate [cytosol]
   Genes: slc27a4 or fabp1 or fabp2 or LOC111226680 or fabp4b or ENSSDUG00000007375 or LOC111230594 or LOC111229297 or fabp3 or fabp10a or LOC111239076 or fabp4a or rbp5 or fabp6 or fabp7a or LOC111231665 or slc27a1a or LOC111221152 or slc27a6 or cd36
   Evidence: PMID 12883891, 12856180, 11023036, 1554704, 18021224, 4553030, 793184, 8725559, 8781017, 12739169

68. HMR 0984
   arachidonate [cytosol] <-> arachidonate [nucleus]

69. Intracellular Transport
   arachidonate [cytosol] <-> arachidonate [endoplasmic reticulum]

70. Utilized Transport
   arachidonate [cytosol] + L-carnitine [endoplasmic reticulum] <-> arachidonate [endoplasmic reticulum] + L-carnitine [cytosol]
   Evidence: PMID 17466261

71. HMR_8676
   L-carnitine [cytosol] <-> L-carnitine [extracellular]
   Genes: si:dkey-166k12.1 or si:dkey-119m7.4 or LOC111234296 or oatx

72. HMR_8677
   L-carnitine [extracellular] + Na+ [extracellular] -> L-carnitine [cytosol] + Na+ [cytosol]
   Genes: si:dkey-166k12.1 or si:dkey-119m7.4 or slc22a16 or LOC111234296 or oatx

73. HMR_0158
   butyryl-CoA [mitochondria] + L-carnitine [cytosol] <-> butyryl-CoA [cytosol] + L-carnitine [mitochondria]
   Genes: LOC111234451 or LOC111234410 or ENSSDUG00000000892 or LOC111229788 or elovl6 or lpgat1 or esco2 or mboat7 or ENSSDUG00000008878 or oxsm or slc33a1 or agpat3 or lpcat3 or lpcat4 or mboat2b or hyal3 or egfra or LOC111237405 or mboat2a or pnpla3 or tafazzin or elovl5
   Evidence: PMID 14598172, 6361812, 8132483

74. HMR_0157
   butyryl-CoA [cytosol] -> butyryl-CoA [mitochondria]

75. Transport of Hexadecenoate (N-C16:1) via Carnitine Antiport, Mitochondrial, EC 2.7.1.91
   L-carnitine [mitochondria] + palmitolate [cytosol] <-> L-carnitine [cytosol] + palmitolate [mitochondria]
   Evidence: PMID 22041191

76. HMR_2590
   L-carnitine [cytosol] -> L-carnitine [mitochondria]
   Genes: si:dkey-166k12.1 or ENSSDUG00000008350 or si:dkey-119m7.4 or LOC111234296 or oatx
   Evidence: PMID 10460205, 1296165, 16288981, 17466261, 2199597, 6219439, 6361812, 8353366

77. HMR_3026
   L-carnitine [cytosol] <-> L-carnitine [peroxisome]
   Genes: si:dkey-166k12.1 or si:dkey-119m7.4 or LOC111234296 or oatx
   Evidence: PMID 10460205, 1296165, 16288981, 17466261, 2199597, 6219439, 6361812, 8353366

78. Facilitated Diffusion
   L-carnitine [cytosol] + L-palmitoylcarnitine [peroxisome] <-> L-carnitine [peroxisome] + L-palmitoylcarnitine [cytosol]
   Evidence: PMID 14598172, 1735445, 18406340, 1988962, 2351134, 2355017, 6361812, 7892212, 8132483

79. Esterification of Butyrylcoa to Butyrylcarnitine for Transport
   butyryl-CoA + L-carnitine <-> CoA + O-butanoylcarnitine  (peroxisome)
   Genes: crot
   Evidence: PMID 11356164

80. Transport of Bytyrylcarnitine from Peroxisomes
   O-butanoylcarnitine [peroxisome] <-> O-butanoylcarnitine [cytosol]
   Genes: ENSSDUG00000008350

81. Transport of Bytyrylcarnitine into Mitochondrial Matrix
   O-butanoylcarnitine [cytosol] <-> O-butanoylcarnitine [mitochondria]
   Genes: ENSSDUG00000008350

82. Transport of Butyryl Carnitine
   O-butanoylcarnitine [extracellular] <-> O-butanoylcarnitine [cytosol]

83. Esterification of Of Hexanoylcoa for Transport into Cytosol
   hexanoyl-CoA + L-carnitine <-> CoA + Hexanoyl Carnitine  (peroxisome)
   Genes: crot

84. Transport of Hexanoylcarnitine into Cytosol
   Hexanoyl Carnitine [peroxisome] <-> Hexanoyl Carnitine [cytosol]
   Genes: ENSSDUG00000008350

85. Transport of Hexanoyl Carnitine
   Hexanoyl Carnitine [extracellular] <-> Hexanoyl Carnitine [cytosol]

86. Transport of L-Palmitoylcarnitine
   L-palmitoylcarnitine [cytosol] + Na+ [cytosol] -> Na+ [extracellular] + L-palmitoylcarnitine [extracellular]
   Genes: si:dkey-166k12.1 or si:dkey-119m7.4 or LOC111234296 or oatx

87. Transport of L-Palmitoylcarnitine
   L-palmitoylcarnitine [extracellular] <-> L-palmitoylcarnitine [cytosol]

88. HMR_2777
   L-carnitine [cytosol] <-> L-carnitine [endoplasmic reticulum]
   Genes: si:dkey-166k12.1 or si:dkey-119m7.4 or LOC111234296 or oatx
   Evidence: PMID 10460205, 1296165, 16288981, 17466261, 2199597, 6219439, 6361812, 8353366

89. Utilized Transport
   L-carnitine [endoplasmic reticulum] + palmitate [cytosol] <-> L-carnitine [cytosol] + palmitate [endoplasmic reticulum]
   Evidence: PMID 17466261

90. L-Carnitine Outward Transport (H+ Antiport)
   H+ [extracellular] + L-carnitine [cytosol] -> H+ [cytosol] + L-carnitine [extracellular]
   Genes: si:dkey-166k12.1 or si:dkey-119m7.4 or LOC111234296 or oatx
   Evidence: PMID 12883891

91. Transport of Hexadecenoate (N-C16:1) via Carnitine Antiport, EC 2.7.8.27
   L-carnitine [extracellular] + palmitolate [cytosol] <-> L-carnitine [cytosol] + palmitolate [extracellular]
   Evidence: PMID 22041191

92. Facilitated Diffusion
   L-carnitine [cytosol] + linoleic-carnitine [peroxisome] -> L-carnitine [peroxisome] + linoleic-carnitine [cytosol]
   Evidence: PMID 14598172, 1735445, 18406340, 1988962, 2351134, 2355017, 6361812, 7892212, 8132483

93. Transport of Linoleyl Carnitine, Sodium Symport, EC 3.1.1.4
   linoleic-carnitine [cytosol] + Na+ [cytosol] <-> Na+ [extracellular] + linoleic-carnitine [extracellular]

94. Transport of Linoleyl Carnitine, Diffusion
   linoleic-carnitine [cytosol] <-> linoleic-carnitine [extracellular]

95. Transport of Linoleyl Carnitine
   linoleic-carnitine [extracellular] <-> linoleic-carnitine [cytosol]

96. Facilitated Diffusion
   L-carnitine [cytosol] + arachidonyl-carnitine [peroxisome] -> arachidonyl-carnitine [cytosol] + L-carnitine [peroxisome]
   Evidence: PMID 14598172, 1735445, 18406340, 1988962, 2351134, 2355017, 6361812, 7892212, 8132483

97. Utilized Transport
   L-carnitine [endoplasmic reticulum] + oleate [cytosol] <-> L-carnitine [cytosol] + oleate [endoplasmic reticulum]
   Evidence: PMID 17466261

98. Utilized Transport
   L-carnitine [endoplasmic reticulum] + stearidonic acid [cytosol] <-> L-carnitine [cytosol] + stearidonic acid [endoplasmic reticulum]
   Evidence: PMID 17466261

99. Utilized Transport
   L-carnitine [endoplasmic reticulum] + linoleate [cytosol] <-> L-carnitine [cytosol] + linoleate [endoplasmic reticulum]
   Evidence: PMID 17466261

100. Utilized Transport
   gamma-linolenate [endoplasmic reticulum] + L-carnitine [cytosol] -> gamma-linolenate [cytosol] + L-carnitine [endoplasmic reticulum]
   Evidence: PMID 17466261

101. HMR_0403
   ATP [cytosol] + gamma-linolenate [cytosol] + H2O [cytosol] -> ADP [cytosol] + gamma-linolenate [extracellular] + H+ [cytosol] + Pi [cytosol]
   Genes: LOC111229245 or LOC111233496
   Evidence: PMID 16858612

102. HMR_0400
   gamma-linolenate [extracellular] -> gamma-linolenate [cytosol]
   Genes: slc27a4 or fabp1 or fabp2 or LOC111226680 or fabp4b or ENSSDUG00000007375 or LOC111230594 or LOC111229297 or fabp3 or fabp10a or LOC111239076 or fabp4a or rbp5 or fabp6 or fabp7a or LOC111231665 or slc27a1a or LOC111221152 or slc27a6 or cd36
   Evidence: PMID 12883891, 12856180, 11023036, 1554704, 18021224, 4553030, 793184, 8725559, 8781017, 12739169

103. Utilized Transport
   L-carnitine [endoplasmic reticulum] + palmitolate [cytosol] <-> L-carnitine [cytosol] + palmitolate [endoplasmic reticulum]
   Evidence: PMID 17466261

104. Utilized Transport
   L-carnitine [cytosol] + linolenate [endoplasmic reticulum] -> L-carnitine [endoplasmic reticulum] + linolenate [cytosol]
   Evidence: PMID 17466261

105. HMR_0351
   ATP [cytosol] + H2O [cytosol] + linolenate [cytosol] -> ADP [cytosol] + H+ [cytosol] + linolenate [extracellular] + Pi [cytosol]
   Genes: LOC111229245 or LOC111233496
   Evidence: PMID 16858612

106. HMR_0348
   linolenate [extracellular] -> linolenate [cytosol]
   Genes: slc27a4 or fabp1 or fabp2 or LOC111226680 or fabp4b or ENSSDUG00000007375 or LOC111230594 or LOC111229297 or fabp3 or fabp10a or LOC111239076 or fabp4a or rbp5 or fabp6 or fabp7a or LOC111231665 or slc27a1a or LOC111221152 or slc27a6 or cd36
   Evidence: PMID 12883891, 12856180, 11023036, 1554704, 18021224, 4553030, 793184, 8725559, 8781017, 12739169

107. Utilized Transport
   dihomo-gamma-linolenate [endoplasmic reticulum] + L-carnitine [cytosol] -> dihomo-gamma-linolenate [cytosol] + L-carnitine [endoplasmic reticulum]
   Evidence: PMID 17466261

108. HMR_0407
   ATP [cytosol] + dihomo-gamma-linolenate [cytosol] + H2O [cytosol] -> ADP [cytosol] + dihomo-gamma-linolenate [extracellular] + H+ [cytosol] + Pi [cytosol]
   Genes: LOC111229245 or LOC111233496
   Evidence: PMID 16858612

109. HMR_0404
   dihomo-gamma-linolenate [extracellular] -> dihomo-gamma-linolenate [cytosol]
   Genes: slc27a4 or fabp1 or fabp2 or LOC111226680 or fabp4b or ENSSDUG00000007375 or LOC111230594 or LOC111229297 or fabp3 or fabp10a or LOC111239076 or fabp4a or rbp5 or fabp6 or fabp7a or LOC111231665 or slc27a1a or LOC111221152 or slc27a6 or cd36
   Evidence: PMID 12856180, 12883891, 11023036, 1554704, 18021224, 4553030, 793184, 8725559, 8781017, 12739169

110. Transport of Octadecenoyl Coeznyme A into the Enterocytes
   2 oleate [cytosol] <-> 2 oleate [endoplasmic reticulum]
   Genes: fabp1
   Evidence: PMID 9555061, 9054409, 9082452

111. HMR_0225
   palmitolate [extracellular] -> palmitolate [cytosol]
   Genes: slc27a4 or fabp1 or fabp2 or LOC111226680 or fabp4b or ENSSDUG00000007375 or LOC111230594 or LOC111229297 or fabp3 or fabp10a or LOC111239076 or fabp4a or rbp5 or fabp6 or fabp7a or LOC111231665 or slc27a1a or LOC111221152 or slc27a6 or cd36
   Evidence: PMID 12856180, 12883891, 11023036, 1554704, 18021224, 4553030, 793184, 8725559, 8781017, 12739169

112. HMR_0231
   ATP [cytosol] + H2O [cytosol] + palmitolate [cytosol] -> ADP [cytosol] + H+ [cytosol] + palmitolate [extracellular] + Pi [cytosol]
   Genes: LOC111229245 or LOC111233496
   Evidence: PMID 16858612

113. Palmitate Er Export
   palmitate [endoplasmic reticulum] -> palmitate [cytosol]

114. HMR_0224
   ATP [cytosol] + H2O [cytosol] + palmitate [cytosol] -> ADP [cytosol] + H+ [cytosol] + palmitate [extracellular] + Pi [cytosol]
   Genes: LOC111229245 or LOC111233496
   Evidence: PMID 16858612

115. HMR_0216
   palmitate [extracellular] -> palmitate [cytosol]
   Genes: slc27a4 or fabp1 or fabp2 or LOC111226680 or fabp4b or ENSSDUG00000007375 or LOC111230594 or LOC111229297 or fabp3 or fabp10a or LOC111239076 or fabp4a or rbp5 or fabp6 or fabp7a or LOC111231665 or slc27a1a or LOC111221152 or slc27a6 or cd36
   Evidence: PMID 12883891, 12856180, 11023036, 1554704, 18021224, 4553030, 793184, 8725559, 8781017, 12739169

116. ATP-Binding Cassette (ABC) Tcdb:3.A.1.203.3
   ATP [cytosol] + H2O [cytosol] + palmitate [cytosol] -> ADP [cytosol] + H+ [cytosol] + palmitate [peroxisome] + Pi [cytosol]
   Genes: abcd1
   Evidence: PMID 18619829

117. HMR_9678
   palmitate [peroxisome] -> palmitate [cytosol]

118. HMR_8939, EC 6.2.1.-
   Na+ [extracellular] + palmitate [extracellular] -> Na+ [cytosol] + palmitate [cytosol]
   Genes: slc27a4 or LOC111229297 or slc27a1a or LOC111221152 or slc27a6

119. Transport of Hexadecanoate, EC 6.2.1.3
   ATP [cytosol] + CoA [cytosol] + palmitate [extracellular] -> AMP [cytosol] + palmitoyl-CoA [cytosol] + PPi [cytosol]
   Genes: slc27a4
   Evidence: PMID 10518211, 20086080, 12856180

120. HMR_3011
   ATP [cytosol] + H2O [cytosol] + palmitoyl-CoA [cytosol] -> ADP [cytosol] + H+ [cytosol] + palmitoyl-CoA [peroxisome] + Pi [cytosol]
   Genes: bcap31 or LOC111235030 or ssr4 or idh3g or l1cama or LOC111221790 or srpk3 or plxnb3 or abcd1 or slc6a8 or LOC111234999 or ENSSDUG00000023108 or LOC111237644
   Evidence: PMID 18619829

121. Fatty Acid Intracellular Transport
   palmitoyl-CoA [cytosol] <-> palmitoyl-CoA [peroxisome]

122. Transport of Palmitoyl Coenzyme A
   2 palmitoyl-CoA [cytosol] <-> 2 palmitoyl-CoA [endoplasmic reticulum]
   Genes: fabp1
   Evidence: PMID 9555061, 9054409, 9082452

123. ATP-Binding Cassette (ABC) Tcdb:3.A.1.203.3
   arachidonate [cytosol] + ATP [cytosol] + H2O [cytosol] -> ADP [cytosol] + arachidonate [peroxisome] + H+ [cytosol] + Pi [cytosol]
   Genes: abcd1
   Evidence: PMID 18619829

124. HMR_8943, EC 6.2.1.-
   arachidonate [extracellular] + Na+ [extracellular] -> arachidonate [cytosol] + Na+ [cytosol]
   Genes: slc27a4 or LOC111229297 or slc27a1a or LOC111221152 or slc27a6

125. Arachidonate (N-C18:1) Transport by FATP
   arachidonate [extracellular] + ATP [cytosol] + CoA [cytosol] -> AMP [cytosol] + arachidonyl-CoA [cytosol] + PPi [cytosol]
   Genes: slc27a4 or LOC111229297 or slc27a1a

126. HMR_3014
   arachidonyl-CoA [cytosol] + ATP [cytosol] + H2O [cytosol] -> ADP [cytosol] + arachidonyl-CoA [peroxisome] + H+ [cytosol] + Pi [cytosol]
   Genes: bcap31 or LOC111235030 or ssr4 or idh3g or l1cama or LOC111221790 or srpk3 or plxnb3 or abcd1 or slc6a8 or LOC111234999 or ENSSDUG00000023108 or LOC111237644
   Evidence: PMID 18619829

127. Fatty Acid Intracellular Transport, EC 2.3.1.21
   arachidonyl-CoA [cytosol] <-> arachidonyl-CoA [peroxisome]

128. HMR_6219
   GSH [cytosol] + HCO3- [cytosol] + LTD4 [extracellular] <-> GSH [extracellular] + HCO3- [extracellular] + LTD4 [cytosol]
   Genes: slco2a1
   Evidence: PMID 11076394, 11076396, 14579113

129. HMR_6220
   20-hydroxy-arachidonate [cytosol] + GSH [extracellular] + HCO3- [extracellular] <-> 20-hydroxy-arachidonate [extracellular] + GSH [cytosol] + HCO3- [cytosol]
   Genes: slco2a1
   Evidence: PMID 11076394, 11076396, 14579113

130. HMR_6252
   20-hydroxy-arachidonate [cytosol] <-> 20-hydroxy-arachidonate [extracellular]
   Evidence: PMID 12883891, 12856180, 11023036, 1554704, 18021224, 4553030, 793184, 8725559, 8781017, 12739169

131. HMR_8771
   ATP [cytosol] + GSH [cytosol] + H2O [cytosol] -> ADP [cytosol] + GSH [mitochondria] + H+ [cytosol] + Pi [cytosol]

132. HMR_6391
   AKG [cytosol] + GSH [mitochondria] <-> AKG [mitochondria] + GSH [cytosol]
   Genes: slc25a11
   Evidence: PMID 15845418

133. HMR_8022
   AKG [cytosol] + L-2-aminoadipate [mitochondria] <-> AKG [mitochondria] + L-2-aminoadipate [cytosol]
   Genes: slc25a21

134. HMR_4237
   2-oxoadipate [cytosol] + AKG [mitochondria] <-> 2-oxoadipate [mitochondria] + AKG [cytosol]
   Genes: slc25a21
   Evidence: PMID 14598172

135. HMR_9588
   AKG [cytosol] + cimetidine [extracellular] -> AKG [extracellular] + cimetidine [cytosol]
   Genes: si:dkey-166k12.1 or LOC111231497 or LOC111231386 or LOC111231385 or slc22a6l or si:dkey-119m7.4 or LOC111223906 or LOC111234296 or oatx

136. HMR_4933
   AKG [extracellular] + Na+ [extracellular] -> AKG [cytosol] + Na+ [cytosol]
   Genes: slc25a19
   Evidence: PMID 11287335, 11327718

137. HMR_6014
   AKG [cytosol] + pyruvate [extracellular] <-> AKG [extracellular] + pyruvate [cytosol]
   Genes: LOC111219547 or LOC111234958 or slc16a5a or slc16a4 or zgc:165507 or slc16a3b or slc16a6b or slc16a1a or slc16a3a
   Evidence: PMID 12739169

138. HMR_5992
   AKG [extracellular] + 3 Na+ [extracellular] -> AKG [cytosol] + 3 Na+ [cytosol]
   Genes: slc13a3
   Evidence: PMID 12739168, 12915942

139. HMR_6022
   acetate [extracellular] + AKG [cytosol] <-> acetate [cytosol] + AKG [extracellular]
   Genes: LOC111219547 or LOC111234958 or slc16a5a or slc16a4 or zgc:165507 or slc16a3b or slc16a6b or slc16a1a or slc16a3a
   Evidence: PMID 12739169

140. HMR_6001
   acetate [cytosol] + acetoacetate [extracellular] <-> acetate [extracellular] + acetoacetate [cytosol]
   Genes: LOC111219547 or LOC111234958 or slc16a5a or slc16a4 or zgc:165507 or slc16a3b or slc16a6b or slc16a1a or slc16a3a
   Evidence: PMID 12739169

141. HMR_4934
   acetate [extracellular] + Na+ [extracellular] -> acetate [cytosol] + Na+ [cytosol]
   Evidence: PMID 12107270, 12739169, 12829793, 17245649, 18375207, 8476015, 8557697, 9786900

142. HMR_6008
   2-hydroxybutyrate [cytosol] + acetate [extracellular] <-> 2-hydroxybutyrate [extracellular] + acetate [cytosol]
   Genes: LOC111219547 or LOC111234958 or slc16a5a or slc16a4 or zgc:165507 or slc16a3b or slc16a6b or slc16a1a or slc16a3a
   Evidence: PMID 12739169

143. HMR_6006
   2-hydroxybutyrate [cytosol] + acetoacetate [extracellular] <-> 2-hydroxybutyrate [extracellular] + acetoacetate [cytosol]
   Genes: LOC111219547 or LOC111234958 or slc16a5a or slc16a4 or zgc:165507 or slc16a3b or slc16a6b or slc16a1a or slc16a3a
   Evidence: PMID 12739169

144. HMR_6007
   2-hydroxybutyrate [cytosol] + pyruvate [extracellular] <-> 2-hydroxybutyrate [extracellular] + pyruvate [cytosol]
   Genes: LOC111219547 or LOC111234958 or slc16a5a or slc16a4 or zgc:165507 or slc16a3b or slc16a6b or slc16a1a or slc16a3a
   Evidence: PMID 12739169

145. HMR_6009
   2-hydroxybutyrate [cytosol] + formate [extracellular] <-> 2-hydroxybutyrate [extracellular] + formate [cytosol]
   Genes: LOC111219547 or LOC111234958 or slc16a5a or slc16a4 or zgc:165507 or slc16a3b or slc16a6b or slc16a1a or slc16a3a
   Evidence: PMID 12739169

146. HMR_6010
   2-hydroxybutyrate [cytosol] + propanoate [extracellular] <-> 2-hydroxybutyrate [extracellular] + propanoate [cytosol]
   Genes: LOC111219547 or LOC111234958 or slc16a5a or slc16a4 or zgc:165507 or slc16a3b or slc16a6b or slc16a1a or slc16a3a
   Evidence: PMID 12739169

147. HMR_6011
   2-hydroxybutyrate [cytosol] + L-lactate [extracellular] <-> 2-hydroxybutyrate [extracellular] + L-lactate [cytosol]
   Genes: LOC111219547 or LOC111234958 or slc16a5a or slc16a4 or zgc:165507 or slc16a3b or slc16a6b or slc16a1a or slc16a3a
   Evidence: PMID 12739169

148. HMR_6012
   2-hydroxybutyrate [cytosol] + butyrate [extracellular] <-> 2-hydroxybutyrate [extracellular] + butyrate [cytosol]
   Genes: LOC111219547 or LOC111234958 or slc16a5a or slc16a4 or zgc:165507 or slc16a3b or slc16a6b or slc16a1a or slc16a3a
   Evidence: PMID 12739169

149. HMR_6013
   2-hydroxybutyrate [cytosol] + retinoate [extracellular] <-> 2-hydroxybutyrate [extracellular] + retinoate [cytosol]
   Genes: LOC111219547 or LOC111234958 or slc16a5a or slc16a4 or zgc:165507 or slc16a3b or slc16a6b or slc16a1a or slc16a3a
   Evidence: PMID 12739169

150. HMR_6030
   2-hydroxybutyrate [cytosol] + AKG [extracellular] <-> 2-hydroxybutyrate [extracellular] + AKG [cytosol]
   Genes: LOC111219547 or LOC111234958 or slc16a5a or slc16a4 or zgc:165507 or slc16a3b or slc16a6b or slc16a1a or slc16a3a
   Evidence: PMID 12739169

151. HMR_6054
   (R)-3-hydroxybutanoate [cytosol] + 2-hydroxybutyrate [extracellular] <-> (R)-3-hydroxybutanoate [extracellular] + 2-hydroxybutyrate [cytosol]
   Genes: LOC111219547 or LOC111234958 or slc16a5a or slc16a4 or zgc:165507 or slc16a3b or slc16a6b or slc16a1a or slc16a3a
   Evidence: PMID 12739169

152. HMR_5018
   (R)-3-hydroxybutanoate [extracellular] + H+ [extracellular] -> (R)-3-hydroxybutanoate [cytosol] + H+ [cytosol]
   Genes: LOC111219547 or LOC111234958 or slc16a5a or slc16a4 or zgc:165507 or slc16a3b or slc16a6b or slc16a1a or slc16a3a
   Evidence: PMID 12739169, 18305372

153. HMR_6021
   (R)-3-hydroxybutanoate [cytosol] + pyruvate [extracellular] <-> (R)-3-hydroxybutanoate [extracellular] + pyruvate [cytosol]
   Genes: LOC111219547 or LOC111234958 or slc16a5a or slc16a4 or zgc:165507 or slc16a3b or slc16a6b or slc16a1a or slc16a3a
   Evidence: PMID 12739169

154. HMR_6029
   (R)-3-hydroxybutanoate [cytosol] + AKG [extracellular] <-> (R)-3-hydroxybutanoate [extracellular] + AKG [cytosol]
   Genes: LOC111219547 or LOC111234958 or slc16a5a or slc16a4 or zgc:165507 or slc16a3b or slc16a6b or slc16a1a or slc16a3a
   Evidence: PMID 12739169

155. HMR_6036
   (R)-3-hydroxybutanoate [cytosol] + acetate [extracellular] <-> (R)-3-hydroxybutanoate [extracellular] + acetate [cytosol]
   Genes: LOC111219547 or LOC111234958 or slc16a5a or slc16a4 or zgc:165507 or slc16a3b or slc16a6b or slc16a1a or slc16a3a
   Evidence: PMID 12739169

156. HMR_6041
   (R)-3-hydroxybutanoate [cytosol] + formate [extracellular] <-> (R)-3-hydroxybutanoate [extracellular] + formate [cytosol]
   Genes: LOC111219547 or LOC111234958 or slc16a5a or slc16a4 or zgc:165507 or slc16a3b or slc16a6b or slc16a1a or slc16a3a
   Evidence: PMID 12739169

157. HMR_6045
   (R)-3-hydroxybutanoate [cytosol] + propanoate [extracellular] <-> (R)-3-hydroxybutanoate [extracellular] + propanoate [cytosol]
   Genes: LOC111219547 or LOC111234958 or slc16a5a or slc16a4 or zgc:165507 or slc16a3b or slc16a6b or slc16a1a or slc16a3a
   Evidence: PMID 12739169

158. HMR_6047
   (R)-3-hydroxybutanoate [cytosol] + acetoacetate [extracellular] <-> (R)-3-hydroxybutanoate [extracellular] + acetoacetate [cytosol]
   Genes: LOC111219547 or LOC111234958 or slc16a5a or slc16a4 or zgc:165507 or slc16a3b or slc16a6b or slc16a1a or slc16a3a
   Evidence: PMID 12739169

159. HMR_6050
   (R)-3-hydroxybutanoate [cytosol] + L-lactate [extracellular] <-> (R)-3-hydroxybutanoate [extracellular] + L-lactate [cytosol]
   Genes: LOC111219547 or LOC111234958 or slc16a5a or slc16a4 or zgc:165507 or slc16a3b or slc16a6b or slc16a1a or slc16a3a
   Evidence: PMID 12739169

160. HMR_6052
   (R)-3-hydroxybutanoate [cytosol] + butyrate [extracellular] <-> (R)-3-hydroxybutanoate [extracellular] + butyrate [cytosol]
   Genes: LOC111219547 or LOC111234958 or slc16a5a or slc16a4 or zgc:165507 or slc16a3b or slc16a6b or slc16a1a or slc16a3a
   Evidence: PMID 12739169

161. HMR_6053
   (R)-3-hydroxybutanoate [cytosol] + retinoate [extracellular] <-> (R)-3-hydroxybutanoate [extracellular] + retinoate [cytosol]
   Genes: LOC111219547 or LOC111234958 or slc16a5a or slc16a4 or zgc:165507 or slc16a3b or slc16a6b or slc16a1a or slc16a3a
   Evidence: PMID 12739169

162. HMR_6005
   acetoacetate [cytosol] + retinoate [extracellular] <-> acetoacetate [extracellular] + retinoate [cytosol]
   Genes: LOC111219547 or LOC111234958 or slc16a5a or slc16a4 or zgc:165507 or slc16a3b or slc16a6b or slc16a1a or slc16a3a
   Evidence: PMID 12739169

163. HMR_4976
   acetoacetate [extracellular] + H+ [extracellular] -> acetoacetate [cytosol] + H+ [cytosol]
   Genes: LOC111219547 or LOC111234958 or slc16a5a or slc16a4 or zgc:165507 or slc16a3b or slc16a6b or slc16a1a or slc16a3a
   Evidence: PMID 12107270, 12739169, 12829793, 17173541, 17245649, 18305372, 18375207, 8476015, 8557697, 9786900

164. HMR_6000
   acetoacetate [cytosol] + pyruvate [extracellular] <-> acetoacetate [extracellular] + pyruvate [cytosol]
   Genes: LOC111219547 or LOC111234958 or slc16a5a or slc16a4 or zgc:165507 or slc16a3b or slc16a6b or slc16a1a or slc16a3a
   Evidence: PMID 12739169

165. HMR_6002
   acetoacetate [cytosol] + formate [extracellular] <-> acetoacetate [extracellular] + formate [cytosol]
   Genes: LOC111219547 or LOC111234958 or slc16a5a or slc16a4 or zgc:165507 or slc16a3b or slc16a6b or slc16a1a or slc16a3a
   Evidence: PMID 12739169

166. HMR_6003
   acetoacetate [cytosol] + propanoate [extracellular] <-> acetoacetate [extracellular] + propanoate [cytosol]
   Genes: LOC111219547 or LOC111234958 or slc16a5a or slc16a4 or zgc:165507 or slc16a3b or slc16a6b or slc16a1a or slc16a3a
   Evidence: PMID 12739169

167. HMR_6004
   acetoacetate [extracellular] + L-lactate [cytosol] <-> acetoacetate [cytosol] + L-lactate [extracellular]
   Genes: LOC111219547 or LOC111234958 or slc16a5a or slc16a4 or zgc:165507 or slc16a3b or slc16a6b or slc16a1a or slc16a3a
   Evidence: PMID 12739169

168. HMR_6025
   acetoacetate [extracellular] + AKG [cytosol] <-> acetoacetate [cytosol] + AKG [extracellular]
   Genes: LOC111219547 or LOC111234958 or slc16a5a or slc16a4 or zgc:165507 or slc16a3b or slc16a6b or slc16a1a or slc16a3a
   Evidence: PMID 12739169

169. HMR_6046
   acetoacetate [cytosol] + butyrate [extracellular] <-> acetoacetate [extracellular] + butyrate [cytosol]
   Genes: LOC111219547 or LOC111234958 or slc16a5a or slc16a4 or zgc:165507 or slc16a3b or slc16a6b or slc16a1a or slc16a3a
   Evidence: PMID 12739169

170. HMR_0155
   butyrate [extracellular] <-> butyrate [cytosol]
   Genes: slc27a4 or fabp1 or fabp2 or LOC111226680 or fabp4b or ENSSDUG00000007375 or LOC111230594 or LOC111229297 or fabp3 or fabp10a or LOC111239076 or fabp4a or rbp5 or fabp6 or fabp7a or LOC111231665 or slc27a1a or LOC111221152 or slc27a6 or cd36

171. HMR_6019
   butyrate [cytosol] + pyruvate [extracellular] <-> butyrate [extracellular] + pyruvate [cytosol]
   Genes: LOC111219547 or LOC111234958 or slc16a5a or slc16a4 or zgc:165507 or slc16a3b or slc16a6b or slc16a1a or slc16a3a
   Evidence: PMID 12739169